Organism: Xenorhabdus stockiae. Proteins placed by automatic annotation (unreviewed entries).

Sub-pathway: L-seryl-tRNA(Sec) from L-serine and tRNA(Sec)
Step 1 of 1: serine--tRNA ligase (EC 6.1.1.11). Genes: serS (Xsto_00554, A0A2D0KV40)
  tRNA(Ser) + L-serine + ATP = L-seryl-tRNA(Ser) + AMP + diphosphate + H(+) [RHEA:12292]
  tRNA(Sec) + L-serine + ATP = L-seryl-tRNA(Sec) + AMP + diphosphate + H(+) [RHEA:42580]

Pathway: selenocysteinyl-tRNA(Sec) biosynthesis (aminoacyl-trna biosynthesis) in Xenorhabdus stockiae.
